A KEGG organism pathway
Organism: Chryseobacterium piperi (Prokaryotes > Bacteria > Bacteroidota > Chryseobacterium)
The steps and any description are KEGG's general ones. This genome's genes are matched to them by orthology.

[Reaction sequence 1]
(1) D-Glucose 1-phosphate => dTDP-glucose. dTTP + D-Glucose 1-phosphate <=> Diphosphate + dTDP-glucose (R02328, EC 2.7.7.24). Catalysed by glucose-1-phosphate thymidylyltransferase: CJF12_11615, rfbA (CJF12_12690).
(2) dTDP-glucose => dTDP-4-oxo-6-deoxy-D-glucose. dTDP-glucose <=> dTDP-4-oxo-6-deoxy-D-glucose + H2O (R06513, EC 4.2.1.46). Catalysed by dTDP-glucose 4,6-dehydratase: rfbB (CJF12_12685), rfbB (CJF12_18985).
(3) dTDP-4-oxo-6-deoxy-D-glucose <=> dTDP-4-dehydro-beta-L-rhamnose (R06514, EC 5.1.3.13). Catalysed by dTDP-4-dehydrorhamnose 3,5-epimerase: rfbC (CJF12_18990), rfbC (CJF12_19110).
(4) dTDP-4-dehydro-beta-L-rhamnose => dTDP-L-rhamnose. dTDP-L-rhamnose + NADP+ <=> dTDP-4-dehydro-beta-L-rhamnose + NADPH + H+ (R02777, EC 1.1.1.133). Catalysed by dTDP-4-dehydrorhamnose reductase: rfbD (CJF12_16080).

This pathway is Polyketide sugar unit biosynthesis - Chryseobacterium piperi.
KEGG pathway cpip00523
Class: Metabolism > Metabolism of terpenoids and polyketides

[Modules complete in this genome]
- dTDP-L-Rha biosynthesis, Glc-1P => dTDP-L-Rha (M00793)
